2508867.3 (emmamglass/ProbioticsAndWomensHealth): Phenylalanine metabolism
Organism: Prevotella brunnea
3 reactions and 5 genes.
The model file names no subsystems; reactions are grouped by the subsystem or pathway that their identifiers have in BiGG, VMH, KEGG or MetaCyc, so a group may be only a fragment of its pathway.
Identifiers like pit:PIN17_A0739 are KEGG genes, often of other species, which seem to stand in for this genome's matching genes.

1. Caffeoyl-CoA O-methyltransferase (rxn33688_c), EC 2.1.1.104
   Caffeoyl-CoA + S-Adenosyl-L-methionine ⇌ Feruloyl-CoA + S-Adenosyl-homocysteine + H+  (cytosol)
   Genes: pit:PIN17_A0739

2. 2-phenylacetamide amidohydrolase (rxn32389_c), EC 3.5.1.4
   2-Phenylacetamide + H2O + H+ ⇌ NH3 + PACT  (cytosol)
   Genes: vei:Veis_0353 or lagg:B0E33_10030

3. Phenylacetate-Coa Ligase (rxn30045_c), EC 6.2.1.30
   PACT + ATP + CoA → Phenylacetyl-CoA + PPi + AMP + 2 H+  (cytosol)
   Genes: dba:Dbac_1405 or dalk:DSCA_28400